D-myo-inositol (1,4,5)-trisphosphate biosynthesis

Organism: Nelumbo nucifera
Source: SacredlotusCyc enzyme list, placed on PMN pathways by enzyme name (computationally predicted pathway/genome database)

Identifier: PWY-6351
Synonyms: IP3 biosynthesis
Pathway class: Cyclitol Biosynthesis
Linked pathways: D-myo-inositol (1,4,5)-trisphosphate -> D-myo-inositol (1,3,4)-trisphosphate biosynthesis; myo-inositol -> myo-inositol biosynthesis
Evidence in the reference record: computational

Summary (from the reference record of this pathway):
General Background myo-Inositol-containing phospholipids play an important role in the control of cellular functions within eukaryotic cells, being part of the intracellular signal transductions pathways from various regulators, including hormones, neurotransmitters, growth factors, and serum [PMID 164246]. When these regulators interact with their receptors in cell membranes, they induce the hydrolysis of certain phosphoinositides to produce second messenger molecules. A particularly important reaction is the cleavage of 1-phosphatidyl-1D-myo-inositol 4,5-bisphosphate, which produces two important secondary messaengers. One of the cleavage products, D-myo-inositol (1,4,5)-trisphosphate, mobilizes Ca2+ ions from intracellular vesicular stores [PMID 6605482, 6146314] while the other product, 1,2-diacyl-sn-glycerol, activates protein kinase C [PMID 438153, 6232463], resulting in a variety of biochemical and pharmacological responses. The second messengers derived from inositol phospholipids are crucial for initiation of cellular activation, proliferation, differentiation and apoptosis. Variability in the sensitivity of individual receptors to D-myo-inositol (1,4,5)-trisphosphate is a key factor that determines whether transient fluxes of Ca2+ release are destined to remain a localized phenomenon, or instead are recruited to produce calcium waves that sweep across the cell. About This Pathway Phosphatidylinositol is synthesized from CDP-diacylglycerol and myo-inositol by phosphatidylinositol synthase. This compound can be phosphorylated by several kinases. In this pathway, it is converted by phosphatidylinositol 4-kinase enzymes to phosphatidylinositol 4-phosphate, which is phosphorylated again by phosphatidylinositol-4-phosphate 5-kinases to form phosphatidylinositol 4,5-bisphosphate. Even though it has been shown that phosphatidylinositol 4,5-bisphosphate is also synthesized from phosphatidylinositol 5-phosphate [PMID 9367159], it is generally accepted that the majority of the phosphatidylinositol 4,5-bisphosphate in mammalian cells comes from phosphatidylinositol 4-phosphate phosphorylation [PMID 12897244]. The last step in this pathway, which is the most important, is catalyzed by phospholipase C enzymes. These enzymes, acting in response to receptor activation, cleave phosphatidylinositol-4,5-bisphosphate to 1,2-diacylglycerol (DAG) and D-myo-inositol (1,4,5)-trisphosphate (IP3). This signal transduction pathway is common to all eukaryotes, and these enzymes are found from yeast to mammals [PMID 4301226]. However, while yeast only have one or two isoform for each enzyme, mammals have very many isoforms (not all of which are presented here) that are expressed in different tissues and under different circumstances. The presence of so many isoforms enables the transducton of multiple signals without interference in complex networks of signaling cascades that are not yet well understood [PMID 18341203]. For example, humans have at least four isoforms of phosphatidylinositol 4-kinase, four isoforms of phosphatidylinositol-4-phosphate 5-kinase, and eleven isoforms of phospholipase C enzymes that belong to at least six distinct classes [PMID 11395409, 12117804, 17895620].

Steps:
1. a CDP-diacylglycerol + myo-inositol => a 1-phosphatidyl-1D-myo-inositol + CMP + H+ (EC 2.7.8.11; 2.7.8.11-RXN)
   enzyme: phosphatidylinositol synthase, encoded by LOC104610234
2. a 1-phosphatidyl-1D-myo-inositol + ATP => a 1-phosphatidyl-1D-myo-inositol 4-phosphate + ADP + H+ (EC 2.7.1.67; 1-PHOSPHATIDYLINOSITOL-KINASE-RXN)
   enzyme: phosphatidylinositol 4-kinase, encoded by LOC104599588, LOC104600122, LOC104593646, LOC104604794, LOC104596308, LOC104606763, LOC104608021, LOC104597861
3. a 1-phosphatidyl-1D-myo-inositol 4-phosphate + ATP => a 1-phosphatidyl-1D-myo-inositol 4,5-bisphosphate + ADP + H+ (EC 2.7.1.68; 2.7.1.68-RXN)
   enzyme: phosphatidylinositol 4 phosphate 5 kinase, encoded by LOC104609657, LOC104609836, LOC104587071, LOC104611328, LOC104587332, LOC104593435, LOC104604569, LOC104589944, LOC104606056, LOC104606391, LOC104606979, LOC104608461, LOC104608493, LOC104608548
4. a 1-phosphatidyl-1D-myo-inositol 5-phosphate + ATP => a 1-phosphatidyl-1D-myo-inositol 4,5-bisphosphate + ADP + H+ (EC 2.7.1.149; 2.7.1.149-RXN)
   no enzyme is linked to this step in the database
5. a 1-phosphatidyl-1D-myo-inositol 4,5-bisphosphate + H2O => a 1,2-diacyl-sn-glycerol + D-myo-inositol (1,4,5)-trisphosphate + H+ (EC 3.1.4.11; 3.1.4.11-RXN)
   enzyme: 1-phosphatidylinositol-4,5-bisphosphate phosphodiesterase, encoded by LOC104593635, LOC104612674, LOC104602598, LOC104594891, LOC104595046
   follows step 3

Genes (28): LOC104610234, LOC104599588, LOC104600122, LOC104593646, LOC104604794, LOC104596308, LOC104606763, LOC104608021, LOC104597861, LOC104609657, LOC104609836, LOC104587071, LOC104611328, LOC104587332, LOC104593435, LOC104604569, LOC104589944, LOC104606056, LOC104606391, LOC104606979, LOC104608461, LOC104608493, LOC104608548, LOC104593635, LOC104612674, LOC104602598, LOC104594891, LOC104595046
